L-arabinan degradation in Lachnellula subtilissima

Class: Glycan metabolism. Proteins placed by automatic annotation (unreviewed entries).

Other members. Genes: abfC (LSUB1_G006730, A0A8H8RCL2), abfB (LSUB1_G006801, A0A8H8RFY5), abfA (LSUB1_G000164, A0A8H8UF94)
